# Chromatin organisation > organelle machinery > SWI-B chromatin-remodeling complexes > component SWIB

Organism: Oryza sativa Japonica Group
Source: MapMan bin assignment (MapMan store resource 541)

Genes assigned to this bin (4):
- LOC4334190 (upstream activation factor subunit UAF30)
- LOC4328187 (upstream activation factor subunit spp27)
- LOC4352303 (upstream activation factor subunit spp27)
- LOC107275975 (upstream activation factor subunit spp27)

Identifier: 12.7.1.1
Parent bin: Chromatin organisation > organelle machinery > SWI-B chromatin-remodeling complexes
